A KEGG organism pathway
Organism: Demequina sp. TMPB413 (Prokaryotes > Bacteria > Actinomycetota > Demequina)
Derived from the reference map by orthology, which does not show that the pathway is active here.

Genes:
LGT36_001570: undecaprenyl/decaprenyl-phosphate alpha-N-acetylglucosaminyl 1-phosphate transferase [K02851; EC 2.7.8.33, 2.7.8.35]

Name of this pathway: O-Antigen repeat unit biosynthesis - Demequina sp. TMPB413
KEGG pathway dem00542
Class: Metabolism > Glycan biosynthesis and metabolism
